# Ciclev10017526m.g targets

Organism: Citrus clementina
Source: PlantRegMap
Method: promoter scan with the factor's binding motif, no further support

Genes with the motif in their promoter (162):
Ciclev10000129m.g, Ciclev10000407m.g, Ciclev10000559m.g, Ciclev10000806m.g, Ciclev10000827m.g, Ciclev10000852m.g, Ciclev10001235m.g, Ciclev10002031m.g, Ciclev10002048m.g, Ciclev10002391m.g, Ciclev10002430m.g, Ciclev10002541m.g, Ciclev10002548m.g, Ciclev10002734m.g, Ciclev10002897m.g, Ciclev10003106m.g, Ciclev10003221m.g, Ciclev10003772m.g, Ciclev10004125m.g, Ciclev10004434m.g, Ciclev10004448m.g, Ciclev10004634m.g, Ciclev10004688m.g, Ciclev10004864m.g, Ciclev10005227m.g,
Ciclev10005324m.g, Ciclev10005528m.g, Ciclev10005549m.g, Ciclev10005565m.g, Ciclev10005652m.g, Ciclev10006414m.g, Ciclev10006519m.g, Ciclev10006634m.g, Ciclev10006714m.g, Ciclev10006968m.g, Ciclev10007676m.g, Ciclev10008008m.g, Ciclev10008248m.g, Ciclev10008748m.g, Ciclev10009498m.g, Ciclev10009767m.g, Ciclev10010567m.g, Ciclev10010763m.g, Ciclev10010937m.g, Ciclev10010956m.g, Ciclev10011081m.g, Ciclev10011186m.g, Ciclev10011228m.g, Ciclev10011287m.g, Ciclev10011641m.g,
Ciclev10011683m.g, Ciclev10011709m.g, Ciclev10011733m.g, Ciclev10012518m.g, Ciclev10012754m.g, Ciclev10013368m.g, Ciclev10013517m.g, Ciclev10013752m.g, Ciclev10013964m.g, Ciclev10014290m.g, Ciclev10014488m.g, Ciclev10014669m.g, Ciclev10014837m.g, Ciclev10015535m.g, Ciclev10015574m.g, Ciclev10015743m.g, Ciclev10015859m.g, Ciclev10015930m.g, Ciclev10016328m.g, Ciclev10016425m.g, Ciclev10017126m.g, Ciclev10017358m.g, Ciclev10017444m.g, Ciclev10017596m.g, Ciclev10017694m.g,
Ciclev10017790m.g, Ciclev10017914m.g, Ciclev10017967m.g, Ciclev10017980m.g, Ciclev10018096m.g, Ciclev10018329m.g, Ciclev10018369m.g, Ciclev10018672m.g, Ciclev10018776m.g, Ciclev10018952m.g, Ciclev10019014m.g, Ciclev10019247m.g, Ciclev10019345m.g, Ciclev10019402m.g, Ciclev10019418m.g, Ciclev10019562m.g, Ciclev10019636m.g, Ciclev10019925m.g, Ciclev10019965m.g, Ciclev10020174m.g, Ciclev10020672m.g, Ciclev10020975m.g, Ciclev10020979m.g, Ciclev10021130m.g, Ciclev10021492m.g,
Ciclev10021749m.g, Ciclev10022226m.g, Ciclev10022921m.g, Ciclev10022928m.g, Ciclev10023437m.g, Ciclev10023692m.g, Ciclev10023803m.g, Ciclev10023874m.g, Ciclev10024069m.g, Ciclev10024328m.g, Ciclev10024446m.g, Ciclev10024515m.g, Ciclev10024532m.g, Ciclev10024732m.g, Ciclev10024977m.g, Ciclev10024982m.g, Ciclev10025051m.g, Ciclev10025078m.g, Ciclev10025107m.g, Ciclev10025217m.g, Ciclev10025235m.g, Ciclev10025339m.g, Ciclev10025646m.g, Ciclev10025785m.g, Ciclev10026322m.g,
Ciclev10026608m.g, Ciclev10027134m.g, Ciclev10027452m.g, Ciclev10027514m.g, Ciclev10027683m.g, Ciclev10027726m.g, Ciclev10027727m.g, Ciclev10027822m.g, Ciclev10028251m.g, Ciclev10028352m.g, Ciclev10028386m.g, Ciclev10028448m.g, Ciclev10028540m.g, Ciclev10028635m.g, Ciclev10028756m.g, Ciclev10028845m.g, Ciclev10029094m.g, Ciclev10029720m.g, Ciclev10029803m.g, Ciclev10029865m.g, Ciclev10030024m.g, Ciclev10030095m.g, Ciclev10030107m.g, Ciclev10030240m.g, Ciclev10030359m.g,
Ciclev10030924m.g, Ciclev10031048m.g, Ciclev10031155m.g, Ciclev10031224m.g, Ciclev10031461m.g, Ciclev10031821m.g, Ciclev10031906m.g, Ciclev10032201m.g, Ciclev10032334m.g, Ciclev10032658m.g, Ciclev10033211m.g, Ciclev10033307m.g
